Fatty acid biosynthesis - Aliarcobacter thereius
KEGG pathway athr00061
Organism: Aliarcobacter thereius (Prokaryotes > Bacteria > Campylobacterota > Aliarcobacter)
The steps and any description are KEGG's general ones. This genome's genes are matched to them by orthology.
Class: Metabolism > Lipid metabolism

Fatty acid biosynthesis, elongation (module M00083, complete in this genome)
(1) Acetyl-[acyl-carrier protein] + Malonyl-[acyl-carrier protein] => Acetoacetyl-[acp]. Acetyl-[acyl-carrier protein] + Malonyl-[acyl-carrier protein] <=> Acetoacetyl-[acp] + CO2 + Acyl-carrier protein (R04355, EC 2.3.1.179). Catalysed by 3-oxoacyl-[acyl-carrier-protein] synthase II: fabF (ATH_0281).
(2) Acetoacetyl-[acp] <=> (3R)-3-Hydroxybutanoyl-[acyl-carrier protein]. (3R)-3-Hydroxybutanoyl-[acyl-carrier protein] + NADP+ <=> Acetoacetyl-[acp] + NADPH + H+ (R04533, EC 1.1.1.100). Catalysed by 3-oxoacyl-[acyl-carrier protein] reductase: fabG (ATH_0283).
(3) (3R)-3-Hydroxybutanoyl-[acyl-carrier protein] <=> But-2-enoyl-[acyl-carrier protein]. (3R)-3-Hydroxybutanoyl-[acyl-carrier protein] <=> But-2-enoyl-[acyl-carrier protein] + H2O (R04428, EC 4.2.1.59). Catalysed by 3-hydroxyacyl-[acyl-carrier-protein] dehydratase: fabZ (ATH_1898).
(4) But-2-enoyl-[acyl-carrier protein] <=> Butyryl-[acp]. Butyryl-[acp] + NAD+ <=> But-2-enoyl-[acyl-carrier protein] + NADH + H+ (R04429, EC 1.3.1.9). Catalysed by enoyl-[acyl-carrier protein] reductase I: fabI (ATH_1799). Alternatively: Butyryl-[acp] + NADP+ <=> But-2-enoyl-[acyl-carrier protein] + NADPH + H+ (R04430, EC 1.3.1.10). Catalysed by enoyl-[acyl-carrier protein] reductase I: fabI.
(5) Butyryl-[acp] + Malonyl-[acyl-carrier protein] => 3-Oxohexanoyl-[acp]. Butyryl-[acp] + Malonyl-[acyl-carrier protein] <=> 3-Oxohexanoyl-[acp] + CO2 + Acyl-carrier protein (R04952, EC 2.3.1.179). Catalysed by 3-oxoacyl-[acyl-carrier-protein] synthase II: fabF.
(6) 3-Oxohexanoyl-[acp] <=> (3R)-3-Hydroxyhexanoyl-[acyl-carrier protein]. (3R)-3-Hydroxyhexanoyl-[acyl-carrier protein] + NADP+ <=> 3-Oxohexanoyl-[acp] + NADPH + H+ (R04953, EC 1.1.1.100). Catalysed by 3-oxoacyl-[acyl-carrier protein] reductase: fabG.
(7) (3R)-3-Hydroxyhexanoyl-[acyl-carrier protein] <=> trans-Hex-2-enoyl-[acp]. (3R)-3-Hydroxyhexanoyl-[acyl-carrier protein] <=> trans-Hex-2-enoyl-[acp] + H2O (R04954, EC 4.2.1.59). Catalysed by 3-hydroxyacyl-[acyl-carrier-protein] dehydratase: fabZ.
(8) trans-Hex-2-enoyl-[acp] <=> Hexanoyl-[acp]. Hexanoyl-[acp] + NAD+ <=> trans-Hex-2-enoyl-[acp] + NADH + H+ (R04955, EC 1.3.1.9). Catalysed by enoyl-[acyl-carrier protein] reductase I: fabI. Alternatively: Hexanoyl-[acp] + NADP+ <=> trans-Hex-2-enoyl-[acp] + NADPH + H+ (R04956, EC 1.3.1.10). Catalysed by enoyl-[acyl-carrier protein] reductase I: fabI.
(9) Hexanoyl-[acp] + Malonyl-[acyl-carrier protein] => 3-Oxooctanoyl-[acp]. Hexanoyl-[acp] + Malonyl-[acyl-carrier protein] <=> 3-Oxooctanoyl-[acp] + CO2 + Acyl-carrier protein (R04957, EC 2.3.1.179). Catalysed by 3-oxoacyl-[acyl-carrier-protein] synthase II: fabF.
(10) 3-Oxooctanoyl-[acp] <=> (3R)-3-Hydroxyoctanoyl-[acyl-carrier protein]. (3R)-3-Hydroxyoctanoyl-[acyl-carrier protein] + NADP+ <=> 3-Oxooctanoyl-[acp] + NADPH + H+ (R04536, EC 1.1.1.100). Catalysed by 3-oxoacyl-[acyl-carrier protein] reductase: fabG.
(11) (3R)-3-Hydroxyoctanoyl-[acyl-carrier protein] <=> trans-Oct-2-enoyl-[acp]. (3R)-3-Hydroxyoctanoyl-[acyl-carrier protein] <=> trans-Oct-2-enoyl-[acp] + H2O (R04537, EC 4.2.1.59). Catalysed by 3-hydroxyacyl-[acyl-carrier-protein] dehydratase: fabZ.
(12) trans-Oct-2-enoyl-[acp] <=> Octanoyl-[acp]. Octanoyl-[acp] + NAD+ <=> trans-Oct-2-enoyl-[acp] + NADH + H+ (R04958, EC 1.3.1.9). Catalysed by enoyl-[acyl-carrier protein] reductase I: fabI. Alternatively: Octanoyl-[acp] + NADP+ <=> trans-Oct-2-enoyl-[acp] + NADPH + H+ (R04959, EC 1.3.1.10). Catalysed by enoyl-[acyl-carrier protein] reductase I: fabI.
(13) Octanoyl-[acp] + Malonyl-[acyl-carrier protein] => 3-Oxodecanoyl-[acp]. Octanoyl-[acp] + Malonyl-[acyl-carrier protein] <=> 3-Oxodecanoyl-[acp] + CO2 + Acyl-carrier protein (R04960, EC 2.3.1.179). Catalysed by 3-oxoacyl-[acyl-carrier-protein] synthase II: fabF.
(14) 3-Oxodecanoyl-[acp] <=> (3R)-3-Hydroxydecanoyl-[acyl-carrier protein]. (3R)-3-Hydroxydecanoyl-[acyl-carrier protein] + NADP+ <=> 3-Oxodecanoyl-[acp] + NADPH (R04534, EC 1.1.1.100). Catalysed by 3-oxoacyl-[acyl-carrier protein] reductase: fabG.
(15) (3R)-3-Hydroxydecanoyl-[acyl-carrier protein] <=> trans-Dec-2-enoyl-[acp]. (3R)-3-Hydroxydecanoyl-[acyl-carrier protein] <=> trans-Dec-2-enoyl-[acp] + H2O (R04535, EC 4.2.1.59). Catalysed by 3-hydroxyacyl-[acyl-carrier-protein] dehydratase: fabZ.
(16) trans-Dec-2-enoyl-[acp] <=> Decanoyl-[acp]. Decanoyl-[acp] + NAD+ <=> trans-Dec-2-enoyl-[acp] + NADH + H+ (R04961, EC 1.3.1.9). Catalysed by enoyl-[acyl-carrier protein] reductase I: fabI. Alternatively: Decanoyl-[acp] + NADP+ <=> trans-Dec-2-enoyl-[acp] + NADPH + H+ (R04962, EC 1.3.1.10). Catalysed by enoyl-[acyl-carrier protein] reductase I: fabI.
(17) Decanoyl-[acp] + Malonyl-[acyl-carrier protein] => 3-Oxododecanoyl-[acp]. Decanoyl-[acp] + Malonyl-[acyl-carrier protein] <=> 3-Oxododecanoyl-[acp] + CO2 + Acyl-carrier protein (R04963, EC 2.3.1.179). Catalysed by 3-oxoacyl-[acyl-carrier-protein] synthase II: fabF.
(18) 3-Oxododecanoyl-[acp] <=> (3R)-3-Hydroxydodecanoyl-[acyl-carrier protein]. (3R)-3-Hydroxydodecanoyl-[acyl-carrier protein] + NADP+ <=> 3-Oxododecanoyl-[acp] + NADPH + H+ (R04964, EC 1.1.1.100). Catalysed by 3-oxoacyl-[acyl-carrier protein] reductase: fabG.
(19) (3R)-3-Hydroxydodecanoyl-[acyl-carrier protein] <=> trans-Dodec-2-enoyl-[acp]. (3R)-3-Hydroxydodecanoyl-[acyl-carrier protein] <=> trans-Dodec-2-enoyl-[acp] + H2O (R04965, EC 4.2.1.59). Catalysed by 3-hydroxyacyl-[acyl-carrier-protein] dehydratase: fabZ.
(20) trans-Dodec-2-enoyl-[acp] <=> Dodecanoyl-[acyl-carrier protein]. Dodecanoyl-[acyl-carrier protein] + NAD+ <=> trans-Dodec-2-enoyl-[acp] + NADH + H+ (R04724, EC 1.3.1.9). Catalysed by enoyl-[acyl-carrier protein] reductase I: fabI. Alternatively: Dodecanoyl-[acyl-carrier protein] + NADP+ <=> trans-Dodec-2-enoyl-[acp] + NADPH + H+ (R04725, EC 1.3.1.10). Catalysed by enoyl-[acyl-carrier protein] reductase I: fabI.
(21) Dodecanoyl-[acyl-carrier protein] + Malonyl-[acyl-carrier protein] => 3-Oxotetradecanoyl-[acp]. Dodecanoyl-[acyl-carrier protein] + Malonyl-[acyl-carrier protein] <=> 3-Oxotetradecanoyl-[acp] + CO2 + Acyl-carrier protein (R04726, EC 2.3.1.179). Catalysed by 3-oxoacyl-[acyl-carrier-protein] synthase II: fabF.
(22) 3-Oxotetradecanoyl-[acp] <=> (3R)-3-Hydroxytetradecanoyl-[acyl-carrier protein]. (3R)-3-Hydroxytetradecanoyl-[acyl-carrier protein] + NADP+ <=> 3-Oxotetradecanoyl-[acp] + NADPH + H+ (R04566, EC 1.1.1.100). Catalysed by 3-oxoacyl-[acyl-carrier protein] reductase: fabG.
(23) (3R)-3-Hydroxytetradecanoyl-[acyl-carrier protein] <=> trans-Tetradec-2-enoyl-[acp]. (3R)-3-Hydroxytetradecanoyl-[acyl-carrier protein] <=> trans-Tetradec-2-enoyl-[acp] + H2O (R04568, EC 4.2.1.59). Catalysed by 3-hydroxyacyl-[acyl-carrier-protein] dehydratase: fabZ.
(24) trans-Tetradec-2-enoyl-[acp] <=> Tetradecanoyl-[acp]. Tetradecanoyl-[acp] + NAD+ <=> trans-Tetradec-2-enoyl-[acp] + NADH + H+ (R04966, EC 1.3.1.9). Catalysed by enoyl-[acyl-carrier protein] reductase I: fabI. Alternatively: Tetradecanoyl-[acp] + NADP+ <=> trans-Tetradec-2-enoyl-[acp] + NADPH + H+ (R04967, EC 1.3.1.10). Catalysed by enoyl-[acyl-carrier protein] reductase I: fabI.
(25) Tetradecanoyl-[acp] + Malonyl-[acyl-carrier protein] => 3-Oxohexadecanoyl-[acp]. Tetradecanoyl-[acp] + Malonyl-[acyl-carrier protein] <=> 3-Oxohexadecanoyl-[acp] + CO2 + Acyl-carrier protein (R04968, EC 2.3.1.179). Catalysed by 3-oxoacyl-[acyl-carrier-protein] synthase II: fabF.
(26) 3-Oxohexadecanoyl-[acp] <=> (3R)-3-Hydroxypalmitoyl-[acyl-carrier protein]. (3R)-3-Hydroxypalmitoyl-[acyl-carrier protein] + NADP+ <=> 3-Oxohexadecanoyl-[acp] + NADPH + H+ (R04543, EC 1.1.1.100). Catalysed by 3-oxoacyl-[acyl-carrier protein] reductase: fabG.
(27) (3R)-3-Hydroxypalmitoyl-[acyl-carrier protein] <=> trans-Hexadec-2-enoyl-[acp]. (3R)-3-Hydroxypalmitoyl-[acyl-carrier protein] <=> trans-Hexadec-2-enoyl-[acp] + H2O (R04544, EC 4.2.1.59). Catalysed by 3-hydroxyacyl-[acyl-carrier-protein] dehydratase: fabZ.
(28) trans-Hexadec-2-enoyl-[acp] <=> Hexadecanoyl-[acp]. Hexadecanoyl-[acp] + NAD+ <=> trans-Hexadec-2-enoyl-[acp] + NADH + H+ (R04969, EC 1.3.1.9). Catalysed by enoyl-[acyl-carrier protein] reductase I: fabI. Alternatively: Hexadecanoyl-[acp] + NADP+ <=> trans-Hexadec-2-enoyl-[acp] + NADPH + H+ (R04970, EC 1.3.1.10). Catalysed by enoyl-[acyl-carrier protein] reductase I: fabI.

Fatty acid biosynthesis, initiation (module M00082, complete in this genome)
(1) Acetyl-CoA <=> Malonyl-CoA. ATP + Acetyl-CoA + HCO3- <=> ADP + Orthophosphate + Malonyl-CoA (R00742, EC 6.4.1.2). Catalysed by acetyl-CoA carboxylase, biotin carboxylase subunit: accC (ATH_0037); acetyl-CoA carboxylase carboxyl transferase subunit alpha: accA (ATH_0280); acetyl-CoA carboxylase carboxyl transferase subunit beta: accD (ATH_0431); acetyl-CoA carboxylase biotin carboxyl carrier protein: accB (ATH_0036).
(2) Malonyl-CoA => Malonyl-[acyl-carrier protein]. Malonyl-CoA + Acyl-carrier protein <=> CoA + Malonyl-[acyl-carrier protein] (R01626, EC 2.3.1.39). Catalysed by [acyl-carrier-protein] S-malonyltransferase: fabD (ATH_1496).
(3) From the substrate of step 1: Acetyl-CoA => Acetyl-[acyl-carrier protein]. Reaction R01624. No gene is listed for this step.
(4) Acetyl-[acyl-carrier protein] + Malonyl-[acyl-carrier protein] => Acetoacetyl-[acp]. Reaction R04355 (fabF), as in step 1 of module M00083.
Alternative to steps 3-4: Acetyl-CoA + Malonyl-[acyl-carrier protein] => Acetoacetyl-[acp]. Acetyl-CoA + Malonyl-[acyl-carrier protein] <=> Acetoacetyl-[acp] + CoA + CO2 (R10707, EC 2.3.1.180). Catalysed by 3-oxoacyl-[acyl-carrier-protein] synthase III: fabH (ATH_1698).

Further reactions
Acyl-[acyl-carrier protein] + Malonyl-[acyl-carrier protein] => 3-Oxoacyl-[acyl-carrier protein]. Acyl-[acyl-carrier protein] + Malonyl-[acyl-carrier protein] <=> 3-Oxoacyl-[acyl-carrier protein] + CO2 + Acyl-carrier protein (R02768, EC 2.3.1.179). Catalysed by 3-oxoacyl-[acyl-carrier-protein] synthase II: fabF.
3-Oxoacyl-[acyl-carrier protein] <=> (3R)-3-Hydroxyacyl-[acyl-carrier protein]. (3R)-3-Hydroxyacyl-[acyl-carrier protein] + NADP+ <=> 3-Oxoacyl-[acyl-carrier protein] + NADPH + H+ (R02767, EC 1.1.1.100). Catalysed by 3-oxoacyl-[acyl-carrier protein] reductase: fabG.
(3R)-3-Hydroxyacyl-[acyl-carrier protein] <=> trans-2,3-Dehydroacyl-[acyl-carrier protein]. (3R)-3-Hydroxyacyl-[acyl-carrier protein] <=> trans-2,3-Dehydroacyl-[acyl-carrier protein] + H2O (R10208, EC 4.2.1.59). Catalysed by 3-hydroxyacyl-[acyl-carrier-protein] dehydratase: fabZ.
trans-2,3-Dehydroacyl-[acyl-carrier protein] <=> Acyl-[acyl-carrier protein]. Acyl-[acyl-carrier protein] + NAD+ <=> trans-2,3-Dehydroacyl-[acyl-carrier protein] + NADH + H+ (R01403, EC 1.3.1.9). Catalysed by enoyl-[acyl-carrier protein] reductase I: fabI.
trans-2,3-Dehydroacyl-[acyl-carrier protein] <=> Acyl-[acyl-carrier protein]. Acyl-[acyl-carrier protein] + NADP+ <=> trans-2,3-Dehydroacyl-[acyl-carrier protein] + NADPH + H+ (R01404, EC 1.3.1.10). Catalysed by enoyl-[acyl-carrier protein] reductase I: fabI.
Hexadecanoyl-[acp] + Malonyl-[acyl-carrier protein] => 3-Oxostearoyl-[acp]. Hexadecanoyl-[acp] + Malonyl-[acyl-carrier protein] <=> 3-Oxostearoyl-[acp] + Acyl-carrier protein + CO2 (R07762, EC 2.3.1.179). Catalysed by 3-oxoacyl-[acyl-carrier-protein] synthase II: fabF.
3-Oxostearoyl-[acp] <=> (3R)-3-Hydroxyoctadecanoyl-[acyl-carrier protein]. 3-Oxostearoyl-[acp] + NADPH + H+ <=> (3R)-3-Hydroxyoctadecanoyl-[acyl-carrier protein] + NADP+ (R07763, EC 1.1.1.100). Catalysed by 3-oxoacyl-[acyl-carrier protein] reductase: fabG.
(3R)-3-Hydroxyoctadecanoyl-[acyl-carrier protein] <=> (2E)-Octadecenoyl-[acp]. (3R)-3-Hydroxyoctadecanoyl-[acyl-carrier protein] <=> (2E)-Octadecenoyl-[acp] + H2O (R07764, EC 2.3.1.-, 4.2.1.-). Catalysed by 3-hydroxyacyl-[acyl-carrier-protein] dehydratase: fabZ.
(2E)-Octadecenoyl-[acp] <=> Octadecanoyl-[acyl-carrier protein]. (2E)-Octadecenoyl-[acp] + NADH + H+ <=> Octadecanoyl-[acyl-carrier protein] + NAD+ (R07765, EC 1.3.1.9). Catalysed by enoyl-[acyl-carrier protein] reductase I: fabI.

Other genes on the map
acpP (ATH_0282): acyl carrier protein [K02078]

Modules complete in this genome
Fatty acid biosynthesis, initiation (M00082)
Fatty acid biosynthesis, elongation (M00083)
